NAD(+) biosynthesis in Hypericibacter terrae

Class: Cofactor biosynthesis. Proteins placed by automatic annotation (unreviewed entries).

Sub-pathway: iminoaspartate from L-aspartate (dehydrogenase route)
Step 1 of 1: aspartate dehydrogenase (EC 1.4.1.21). Genes: nadX (FRZ44_43980, A0A5J6MW75)
  L-aspartate + NADP(+) + H2O = oxaloacetate + NH4(+) + NADPH + H(+) [RHEA:11784]
  L-aspartate + NAD(+) + H2O = oxaloacetate + NH4(+) + NADH + H(+) [RHEA:11788]

Sub-pathway: nicotinate D-ribonucleotide from nicotinate
Step 1 of 1: nicotinate phosphoribosyltransferase (EC 6.3.4.21). Genes: pncB (FRZ44_08930, A0A5J6MLG6)
  5-phospho-alpha-D-ribose 1-diphosphate + nicotinate + ATP + H2O = nicotinate beta-D-ribonucleotide + ADP + phosphate + diphosphate [RHEA:36163]

Sub-pathway: deamido-NAD(+) from nicotinate D-ribonucleotide
Step 1 of 1: nicotinate-nucleotide adenylyltransferase (EC 2.7.7.18). Genes: nadD (FRZ44_48260, A0A5J6MPG1)
  nicotinate beta-D-ribonucleotide + ATP + H(+) = deamido-NAD(+) + diphosphate [RHEA:22860]

Sub-pathway: NAD(+) from deamido-NAD(+) (L-Gln route)
Step 1 of 1: NAD(+) synthase (glutamine-hydrolyzing) (EC 6.3.5.1). Genes: nadE (FRZ44_08940, A0A5J6MF04)
  deamido-NAD(+) + L-glutamine + ATP + H2O = L-glutamate + AMP + diphosphate + NAD(+) + H(+) [RHEA:24384]
